Phototransduction - fly - Ceratitis capitata (Mediterranean fruit fly)
KEGG pathway ccat04745
Organism: Ceratitis capitata (Mediterranean fruit fly) (Eukaryotes > Animals > Insects > Diptera)
Projected from a reference pathway through KEGG orthologs, so not all of it need apply to this organism.
Only part of this genome's gene assignments is listed here.
Class: Organismal Systems > Sensory system

Interactions and regulation (reference wiring, genes placed by orthology):
Key: -> activation, -| inhibition, => induced expression, =| repressed expression, --- binding, -+- dissociation, ..> indirect effect, -/- lost interaction, ... state change.
norpA/Plc21C --- inaD
inaD --- Cam/Eip63F-1; trpl
Cam/Eip63F-1 --- ninaC
ninaC --- 101450641 [ACTB_G1] group (101450641 [ACTB_G1], 101457356 [ACTB_G1], 101458090 [ACTB_G1], 101458512 [ACTB_G1], 101462235 [ACTB_G1])
Pkc53E/inaC --- inaD
Arr2 --- ninaC
CaMKII -| Arr2 (phosphorylation)
Arr2 -| ninaE
ninaE -> Ggamma30A/101454569 [GNAQ]
Ggamma30A/101454569 [GNAQ] -> norpA/Plc21C
norpA/Plc21C -> Diacylglycerol; D-myo-Inositol 1,4,5-trisphosphate
Diacylglycerol -> Pkc53E/inaC
D-myo-Inositol 1,4,5-trisphosphate -> Itpr
Calcium cation -> Pkc53E/inaC
Gprk1 -| ninaE (phosphorylation)
Calcium cation --- Cam/Eip63F-1
Arr2 ... Arr2
rdgC -> ninaE (dephosphorylation)
ninaE --- (3R)-11-cis-3-Hydroxyretinal/(3S)-11-cis-3-Hydroxyretinal
Gprk1 -| ninaE
ninaE --- (3R)-all-trans-3-Hydroxyretinal/(3S)-all-trans-3-Hydroxyretinal

Genes:
Gprk1 (101454248): G protein-coupled receptor kinase 1 [K00910; EC 2.7.11.15]
Cam (101460013): calmodulin isoform X1 [K02183]
Eip63F-1 (101460020): calcium-binding protein E63-1 isoform X1 [K02183]
Pkc53E (101461006): protein kinase C, brain isozyme isoform X1 [K02677; EC 2.7.11.13]
inaC (101461191): protein kinase C, eye isozyme [K02677; EC 2.7.11.13]
CaMKII (101462975): calcium\/calmodulin-dependent protein kinase type II alpha chain isoform X1 [K04515; EC 2.7.11.17]
Ggamma30A (101453499): guanine nucleotide-binding protein G(I)/G(S)/G(O) subunit gamma-13 [K04547]
101454569: G protein alpha q subunit-like [K04634]
Itpr (101453862): inositol 1,4,5-triphosphate receptor type 1 [K04958]
101450641: actin, indirect flight muscle [K05692]
101457356: actin-5, muscle-specific [K05692]
101458090: actin-2, muscle-specific [K05692]
101458512: actin, cytoplasmic A3a [K05692]
101462235: actin-3, muscle-specific [K05692]
norpA (101450615): 1-phosphatidylinositol 4,5-bisphosphate phosphodiesterase isoform X2 [K05858; EC 3.1.4.11]
Plc21C (101454244): 1-phosphatidylinositol 4,5-bisphosphate phosphodiesterase classes I and II isoform X2 [K05858; EC 3.1.4.11]
ninaC (101451325): neither inactivation nor afterpotential protein C isoform X2 [K08834; EC 2.7.11.1]
ninaE (101449249): opsin Rh1 [K13802]
trpl (101448834): transient-receptor-potential-like protein [K13803]
inaD (101462633): inactivation no afterpotential D protein [K13804]
Arr2 (101450960): arrestin-2 [K13805]
inaE (101456038): uncharacterized protein LOC101456038 [K13806; EC 3.1.1.116]
rdgC (101460779): serine\/threonine-protein phosphatase rdgC isoform X1 [K13807; EC 3.1.3.16]
